Carbohydrate-active enzymes of one genome, by CAZy family (locus or protein name [GenBank protein]).
Glycoside Hydrolases (GH) in 19 proteins; GlycosylTransferases (GT) in 27 proteins; Carbohydrate Esterases (CE) in 3 proteins; Carbohydrate-Binding Modules (CBM) in 2 proteins

GH1 (4): BAY21_09195 (fragment) [ANS62114.1]; BAY21_09205 (fragment) [ANS62116.1]; BAY21_09200 (fragment) [ANS62115.1]; BAY21_09210 (fragment) [ANS62117.1]
GH2 (1): BAY21_07785 [ANS61865.1]
GH13 (4): BAY21_09360 (fragment) [ANS62222.1]; BAY21_07145 [ANS61755.1]; BAY21_05490 (fragment) [ANS61468.1]; BAY21_05495 (fragment) [ANS61469.1]
GH23 (1): BAY21_01085 [ANS60722.1]
GH25 (2): BAY21_09300 (fragment) [ANS62132.1]; BAY21_01355 [ANS60773.1]
GH32 (1): BAY21_06240 [ANS61594.1]
GH66 (1): BAY21_03955 (fragment) [ANS61240.1]
GH73 (3): BAY21_02340 [ANS60952.1]; BAY21_04125 [ANS61265.1]; BAY21_00610 [ANS60640.1]
GH77 (1): BAY21_00005 [ANS62150.1]
GHnc (1): BAY21_04950 [ANS61370.1]
GT2 (5): BAY21_07420 [ANS61802.1]; BAY21_07435 [ANS61805.1]; BAY21_09135 [ANS62105.1]; BAY21_07445 [ANS61806.1]; BAY21_07465 [ANS61810.1]
GT2+GT8 (1): BAY21_07810 [ANS61870.1]
GT4 (9): BAY21_06710 (fragment) [ANS61673.1]; BAY21_02005 [ANS60892.1]; BAY21_09170 [ANS62111.1]; BAY21_07460 [ANS61809.1]; BAY21_07480 [ANS61813.1]; BAY21_09125 [ANS62218.1]; BAY21_09115 (fragment) [ANS62103.1]; BAY21_02735 [ANS61024.1]; BAY21_02000 [ANS60891.1]
GT8 (1): BAY21_02730 [ANS61023.1]
GT14 (1): BAY21_09145 [ANS62107.1]
GT28 (1): BAY21_01205 [ANS60745.1]
GT35 (1): BAY21_00010 [ANS60538.1]
GT51 (3): BAY21_03665 [ANS61185.1]; BAY21_03590 [ANS61171.1]; BAY21_05580 [ANS61483.1]
GT119 (2): BAY21_02390 [ANS62168.1]; BAY21_08535 [ANS61997.1]
GT122 (1): BAY21_09140 [ANS62106.1]
GTnc (1): BAY21_07455 [ANS61808.1]
CE4 (2): BAY21_07030 (fragment) [ANS61732.1]; BAY21_07035 (fragment) [ANS61733.1]
CE9 (1): BAY21_02320 [ANS62167.1]
CBM50 (2): BAY21_04945 [ANS61369.1]; BAY21_02605 [ANS61000.1]

Name of this entry: Streptococcus thermophilus CS8.